Organism: Helicobacter heilmannii. Proteins placed by automatic annotation (unreviewed entries).

Sub-pathway: isopentenyl diphosphate from 1-deoxy-D-xylulose 5-phosphate
Step 1 of 6: 1-deoxy-D-xylulose-5-phosphate reductoisomerase (EC 1.1.1.267). Genes: dxr (HHE01_01550, A0A0K2YAC8)
  2-C-methyl-D-erythritol 4-phosphate + NADP(+) = 1-deoxy-D-xylulose 5-phosphate + NADPH + H(+) [RHEA:13717]
Step 3 of 6: 4-(cytidine 5'-diphospho)-2-C-methyl-D-erythritol kinase (EC 2.7.1.148). Genes: ispE (HHE01_00780, A0A0K2YDK2)
  4-CDP-2-C-methyl-D-erythritol + ATP = 4-CDP-2-C-methyl-D-erythritol 2-phosphate + ADP + H(+) [RHEA:18437]
Step 4 of 6: 2-C-methyl-D-erythritol 2,4-cyclodiphosphate synthase (EC 4.6.1.12). Genes: ispF (HHE01_01450, A0A0K2YAB8)
  4-CDP-2-C-methyl-D-erythritol 2-phosphate = 2-C-methyl-D-erythritol 2,4-cyclic diphosphate + CMP [RHEA:23864]
Step 5 of 6: (E)-4-hydroxy-3-methylbut-2-enyl-diphosphate synthase (flavodoxin) (EC 1.17.7.3). Genes: ispG (HHE01_13050, A0A0K2Y9T4)
  (2E)-4-hydroxy-3-methylbut-2-enyl diphosphate + oxidized [flavodoxin] + H2O + 2 H(+) = 2-C-methyl-D-erythritol 2,4-cyclic diphosphate + reduced [flavodoxin] [RHEA:43604]
Step 6 of 6: 4-hydroxy-3-methylbut-2-enyl diphosphate reductase (EC 1.17.7.4). Genes: ispH (HHE01_07890, A0A0K2XPQ2)
  isopentenyl diphosphate + 2 oxidized [2Fe-2S]-[ferredoxin] + H2O = (2E)-4-hydroxy-3-methylbut-2-enyl diphosphate + 2 reduced [2Fe-2S]-[ferredoxin] + 2 H(+) [RHEA:24488]
  dimethylallyl diphosphate + 2 oxidized [2Fe-2S]-[ferredoxin] + H2O = (2E)-4-hydroxy-3-methylbut-2-enyl diphosphate + 2 reduced [2Fe-2S]-[ferredoxin] + 2 H(+) [RHEA:24825]

Pathway: isopentenyl diphosphate biosynthesis via DXP pathway (isoprenoid biosynthesis) in Helicobacter heilmannii.
